FAD biosynthesis in Streptomyces agglomeratus

Class: Cofactor biosynthesis. Proteins placed by automatic annotation (unreviewed entries).

Sub-pathway: FAD from FMN
Step 1 of 1: FAD synthase (EC 2.7.7.2); riboflavin kinase (EC 2.7.1.26). Genes: AS594_09795 (A0A1E5PIH9)
  FMN + ATP + H(+) = FAD + diphosphate [RHEA:17237]
  riboflavin + ATP = FMN + ADP + H(+) [RHEA:14357]
